EMBL GEMs Sphingobium yanoikuyae ATCC 51230, a genome-scale metabolic model of Sphingobium yanoikuyae ATCC 51230: subsystems with one or two reactions
The model file names no subsystems; reactions are grouped by the subsystem or pathway that their identifiers have in BiGG, VMH, KEGG or MetaCyc, so a group may be only a fragment of its pathway.

Benzoate degradation
- Coenzyme A + 3-Oxoadipyl-CoA -> Acetyl-CoA + Succinyl-CoA in the cytosol. 3-oxoadipyl-CoA thiolase (EC 2.3.1.174), encoded by WP_004207221.1 or WP_051156881.1.

Urea cycle and metabolism of amino groups
- 4-Aminobutanal + H2O + Nicotinamide adenine dinucleotide phosphate -> 4-Aminobutanoate + 2 H+ + Nicotinamide adenine dinucleotide phosphate - reduced in the cytosol. 4-Aminobutyraldehyde:NAD+ oxidoreductase (EC 1.2.1.3), encoded by WP_037491722.1.

Aromatic Compounds Degradation, B Ketoadipate pathway
- 4-Hydroxybenzoate + H+ + Nicotinamide adenine dinucleotide phosphate - reduced + O2 -> H2O + Nicotinamide adenine dinucleotide phosphate + 3,4-Dihydroxybenzoate in the cytosol. 4 hydroxybenzoate NADPHoxygen oxidoreductase  3 hydroxylating (EC 1.14.13.33), encoded by WP_004211250.1.
- 3-Dehydroshikimate -> H2O + 3,4-Dihydroxybenzoate in the cytosol. Dehydroshikimate dehydratase (EC 4.2.1.118), encoded by WP_004208327.1.

Pyruvate Met
- Acetyl phosphate + H2O -> Acetate + H+ + Phosphate in the cytosol. Acylphosphatase (2) (EC 3.6.1.7), encoded by WP_004212569.1.

Nucleotide Metabolism
- AMP + Inorganic triphosphate <-> ADP + Diphosphate in the cytosol. Adenylate kinase (Inorganic triphosphate) (EC 2.7.4.3), encoded by A6768_RS18715.
- ATP + Ammonium + UTP -> ADP + CTP + 2 H+ + Phosphate in the cytosol. CTP synthase  NH3 (EC 6.3.4.2), encoded by WP_004211258.1.

Nucleotides
- DAMP + DATP <-> 2 DADP in the cytosol. Adenylate kinase (d form), encoded by A6768_RS18715.
- ATP + H+ + Sulfate -> Adenosine 5'-phosphosulfate + Diphosphate in the cytosol. Sulfate adenylyltransferase (EC 2.7.7.4), encoded by WP_004209016.1 and WP_004209061.1.

Coenzymes and prosthetic groups
- 5-amino-1-(5-phospho-D-ribosyl)imidazole + H2O -> 4-Amino-5-hydroxymethyl-2-methylpyrimidine + Glycolaldehyde + 0.5 O2 + Phosphate in the cytosol. 4 amino 5 hydroxymethyl 2 methylpyrimidine synthetase, encoded by WP_004209432.1.

Purine metabolism (De novo)
- 5-amino-1-(5-phospho-D-ribosyl)imidazole + ATP + CO2 + H2O -> 5-amino-1-(5-phospho-D-ribosyl)imidazole-4-carboxylate + ADP + 2 H+ + Phosphate in the cytosol. Phosphoribosylaminoimidazole carboxylase  ATP dependent, encoded by WP_004212365.1 and WP_004212366.1.

IMP Biosynthesis
- 5-amino-1-(5-phospho-D-ribosyl)imidazole + CO2 <-> 5-amino-1-(5-phospho-D-ribosyl)imidazole-4-carboxylate + H+ in the cytosol. Phosphoribosylaminoimidazole carboxylase (EC 4.1.1.21), encoded by WP_004212365.1 and WP_004212366.1.

TCA cycle
- Nicotinamide adenine dinucleotide + Dihydrolipoamide -> H+ + Nicotinamide adenine dinucleotide - reduced + Lipoamide in the cytosol. Pyruvate dehydrogenase (dihydrolipoamide dehydrogenase) reversible (EC 1.8.1.4), encoded by WP_004207605.1 or WP_004211158.1.
- 2-Oxoglutarate + H+ + Lipoamide <-> CO2 + S Succinyldihydrolipoamide in the cytosol. Oxoglutarate dehydrogenase (lipoamide) (EC 1.2.4.2), encoded by A6768_RS02460.

Stickland Reaction
- 2-Oxoglutarate + D-Alanine <-> D-Glutamate + Pyruvate in the cytosol. D-alanine transaminase (EC 2.6.1.21), encoded by WP_004209795.1.

Glycerolipid metabolism
- D-Glyceraldehyde + H+ + Nicotinamide adenine dinucleotide phosphate - reduced -> Glycerol + Nicotinamide adenine dinucleotide phosphate in the cytosol. Alcohol dehydrogenase  glycerol  NADP (EC 1.1.1.72), encoded by WP_004208059.1.
- D-Glyceraldehyde + H2O + Nicotinamide adenine dinucleotide -> (R)-Glycerate + 2 H+ + Nicotinamide adenine dinucleotide - reduced in the cytosol. D-Glyceraldehyde dehydrogenase (EC 1.2.1.3), encoded by WP_004206993.1 or WP_004212350.1 or WP_037491722.1.

Redox Metabolism
- Formaldehyde + H2O + Nicotinamide adenine dinucleotide -> Formate + 2 H+ + Nicotinamide adenine dinucleotide - reduced in the cytosol. Aldehyde dehydrogenase  formaldehyde  NAD (EC 1.2.1.46), encoded by WP_004206993.1 or WP_004207388.1 or WP_004212350.1.

Alternate Carbon and Nitrogen source, Amines and Polyamines Metabolism
- Betaine aldehyde + H2O + Nicotinamide adenine dinucleotide phosphate -> Glycine betaine + 2 H+ + Nicotinamide adenine dinucleotide phosphate - reduced in the cytosol. Betaine-aldehyde dehydrogenase (EC 1.2.1.8), encoded by WP_004207463.1 or WP_004211890.1.
- H2O + Choline sulfate -> Choline + H+ + Sulfate in the cytosol. CHOLINE-SULFATASE-RXN (EC 3.1.6.6), encoded by WP_004209800.1.

Starch and sucrose metabolism
- H2O + Cellobiose -> 2 D-Glucose in the cytosol. Beta-glucosidase (EC 3.2.1.74), encoded by WP_004207106.1 or WP_004211432.1.
- H2O + Maltose -> 2 D-Glucose in the cytosol. Alpha glucosidase (EC 3.2.1.20), encoded by WP_004208395.1 or WP_004209092.1.

Pyrimidine metabolism
- CTP + H+ + H2O -> Ammonium + UTP in the cytosol. DCTP deaminase (EC 3.5.4.13), encoded by dcd.

Purine metabolism
- ATP + Deoxyguanosine -> ADP + DGMP + H+ in the cytosol. Deoxyguanosine kinase (EC 2.7.1.113, 2.7.1.145, 2.7.1.74), no gene assigned.

Folate biosynthesis
- Dihydroneopterin -> Glycolaldehyde + 2 Amino 4 hydroxy 6 hydroxymethyl 7 8 dihydropteridine in the cytosol. Dihydroneopterin aldolase, no gene assigned.
- 4-Aminobenzoate + 2 Amino 4 hydroxy 6 hydroxymethyl 7 8 dihydropteridine -> Dihydropteroate + H2O in the cytosol. Dihydropteroate synthase, encoded by WP_004208000.1.

UTP/CTP de novo Synthesis
- (S)-Dihydroorotate + Menaquinone 6 <-> Orotate + Menaquinol 6 in the cytosol. DHORD3 (EC 1.3.3.1), encoded by WP_004209387.1.

Tetrahydrobiopterin
- H+ + Nicotinamide adenine dinucleotide - reduced + 6,7-Dihydrobiopterin -> Nicotinamide adenine dinucleotide + Tetrahydrobiopterin in the cytosol. 6,7-dihydropteridine reductase (EC 1.5.1.34), encoded by WP_004207819.1.

Fatty Acid Metabolism
- 3 H+ + Malonyl-CoA + 2 Nicotinamide adenine dinucleotide phosphate - reduced + Octadecanoate (n-C18:0) -> CO2 + Coenzyme A + H2O + 2 Nicotinamide adenine dinucleotide phosphate + Arachidic acid in the cytosol. FAS200, no gene assigned.

Fatty acid synthesis
- 3 H+ + Malonyl-[acyl-carrier protein] + 2 Nicotinamide adenine dinucleotide phosphate - reduced + Octadecanoyl-ACP (n-C18:0ACP) -> Acyl carrier protein + CO2 + H2O + 2 Nicotinamide adenine dinucleotide phosphate + Eicosanoyl-ACP (n-C20:0) in the cytosol. Fatty acid biosynthesis (n-C20:0), no gene assigned.

Methane metabolism
- Formate + Nicotinamide adenine dinucleotide -> CO2 + Nicotinamide adenine dinucleotide - reduced in the cytosol. Formate dehydrogenase (EC 1.2.1.2), encoded by WP_004209806.1 and WP_004209807.1.

Energy Metabolism
- 2 Fe3+ [extracellular space] + Ubiquinol [cytosol] -> 2 Fe2+ [extracellular space] + 2 H+ [extracellular space] + Ubiquinone [cytosol]. Quinon:iron(III) oxidoreductase, no gene assigned.

Membrane bioenergetics
- FMN + H+ + Nicotinamide adenine dinucleotide phosphate - reduced -> Nicotinamide adenine dinucleotide phosphate + Flavin mononucleotide reduced in the cytosol. FMN reductase  NADPH dependent, no gene assigned.

Photosynthesis
- H+ + Nicotinamide adenine dinucleotide phosphate + 2 Reduced ferredoxin <-> Nicotinamide adenine dinucleotide phosphate - reduced + 2 Oxidized ferredoxin in the cytosol. Ferredoxin---NADP+ reductase (EC 1.18.1.2), no gene assigned.
- H+ + Nicotinamide adenine dinucleotide phosphate - reduced + 0.5 O2 -> H2O + Nicotinamide adenine dinucleotide phosphate in the cytosol. Mehler reaction (EC 1.6.3.2), encoded by A6768_RS21355.

One carbon pool by folate
- 5,6,7,8-Tetrahydrofolate + S Aminomethyldihydrolipoylprotein -> 5,10-Methylenetetrahydrofolate + Ammonium + Dihydrolipolprotein in the cytosol. Glycine cleavage complex (EC 2.1.2.10), no gene assigned.

Glucan Metabolism
- 3 H2O + Beta-1,3/1,4-glucan (Barley, n=4, Glc beta1->3,4 Glc) -> 4 D-Glucose in the cytosol. Glucan hydrolysis by beta-1,4- and beta-1,3 glucosidase, encoded by WP_004207106.1 or WP_004211432.1 or WP_037491448.1.
- 5 H2O + Beta-1,3/1,4-glucan (Barley, n=6, Glc beta1->3,4 Glc) -> 6 D-Glucose in the cytosol. Glucan hydrolysis by beta-1,4- and beta-1,3 glucosidase, encoded by WP_004207106.1 or WP_004211432.1 or WP_037491448.1.

Glyoxylate and dicarboxylate metabolism
- Glyoxylate + H2O + Nicotinamide adenine dinucleotide -> 2 H+ + Nicotinamide adenine dinucleotide - reduced + Oxalate in the cytosol. Glyoxylate oxidase, encoded by WP_004206993.1 or WP_004212350.1 or WP_037491722.1.

Glyoxylate Metabolism
- ATP + (R)-Glycerate -> 3-Phospho-D-glycerate + ADP + H+ in the cytosol. Glycerate kinase (EC 2.7.1.31), encoded by WP_004211107.1.

Glutathione metabolism
- 2 Reduced glutathione + Hydrogen peroxide -> Oxidized glutathione + 2 H2O in the cytosol. Glutathione peridoxase (EC 1.11.1.9), encoded by WP_004207535.1.
- ATP + 2 H2O + 5-Oxoproline -> ADP + L-Glutamate + H+ + Phosphate in the cytosol. 5-Oxoproline amidohydrolase (ATP-hydrolysing) (ir) (EC 3.5.2.9), encoded by WP_004208620.1.

Laminarine Metabolism
- H2O + Laminaribiose -> 2 D-Glucose in the cytosol. Laminaribiase, encoded by WP_004207106.1 or WP_004211432.1.
- 14 H2O + Laminarin (n=30 repeat units, beta -1,3 glc) -> 15 Laminaribiose in the extracellular space. Laminarinase (extracellular), encoded by WP_037491448.1.

Inositol phosphate metabolism
- D-Glucose 6-phosphate -> 1D-myo-Inositol 1-phosphate in the cytosol. Myo Inositol 1 phosphate synthase (EC 5.5.1.4), encoded by WP_004209074.1.

1 2 Propanediol Catabolism
- Coenzyme A + Nicotinamide adenine dinucleotide + Propanal <-> H+ + Nicotinamide adenine dinucleotide - reduced + Propanoyl-CoA in the cytosol. Methylmalonate-semialdehyde dehydrogenase (propanol) (EC 1.2.1.87), encoded by WP_004208443.1.

Inositol Metabolism
- Coenzyme A + Malonate semialdehyde + Nicotinamide adenine dinucleotide -> Acetyl-CoA + CO2 + Nicotinamide adenine dinucleotide - reduced in the cytosol. Methylmalonate-semialdehyde dehydrogenase (malonic semialdehyde) (EC 1.2.1.27), encoded by WP_004208443.1.

Propanoate metabolism
- Coenzyme A + Nicotinamide adenine dinucleotide + (S)-Methylmalonate semialdehyde -> CO2 + Nicotinamide adenine dinucleotide - reduced + Propanoyl-CoA in the cytosol. (S)-Methylmalonate semialdehyde:NAD+ oxidoreductase (CoA-propanoylating) (EC 1.2.1.27), no gene assigned.

NAD Metabolism
- ATP + Deamino-NAD+ + L-Glutamine + H2O -> AMP + L-Glutamate + H+ + Nicotinamide adenine dinucleotide + Diphosphate in the cytosol. Nicotinate-mononucleotide adenylyltransferase (EC 6.3.5.1), encoded by WP_004208898.1.

Other
- H+ + Ammonia <-> Ammonium in the cytosol. Ammomnium proton dissociation, spontaneous (no gene).

Biomass and maintenance functions
- ATP + H2O -> ADP + H+ + Phosphate in the cytosol. Nucleoside-triphosphatase (ATP) (EC 3.6.4.9), encoded by WP_004209413.1 or dnaK or WP_004210858.1.
- ATP + H2O -> ADP + H+ + Phosphate in the cytosol. ATP maintenance requirement (EC 3.6.1.15, 3.6.1.3, 3.6.1.5), spontaneous (no gene).

Gluconeogenesis
- H+ + Pyruvate + Lipoamide -> CO2 + S-Acetyldihydrolipoamide in the cytosol. Pyruvate dehydrogenase (lipoamide) (EC 1.2.4.1), encoded by WP_004207605.1.
- Coenzyme A + S-Acetyldihydrolipoamide <-> Acetyl-CoA + Dihydrolipoamide in the cytosol. Pyruvate dehydrogenase (dihydrolipoamide) reversible (EC 2.3.1.12), no gene assigned.

Homogentisate Pathway
- O2 + L-Phenylalanine + Tetrahydrobiopterin -> H2O + L-Tyrosine + 6,7-Dihydrobiopterin in the cytosol. L-Phenylalanine,tetrahydrobiopterin:oxygen oxidoreductase (4-hydroxylating) Phenylalanine, tyrosine and tryptophan biosynthesis EC:1.14.16.1, encoded by WP_004209493.1.

Respiration
- ATP + Diphosphate -> ADP + Inorganic triphosphate in the cytosol. Polyphosphate kinase, encoded by WP_004208682.1 or WP_004211118.1.
- ATP + Phosphate -> ADP + Diphosphate in the cytosol. Polyphosphate kinase, encoded by WP_004208682.1.

Alternate Carbon source
- H2O + Raffinose -> D-Fructose + Melibiose in the periplasm. Raffinose hydrolase (EC 3.2.1.26), no gene assigned.

Pentose and glucuronate interconversions
- H+ [extracellular space] + Ribitol [extracellular space] -> H+ [cytosol] + Ribitol [cytosol]. Ribitol transport in via proton symporter, no gene assigned.
- Nicotinamide adenine dinucleotide + Ribitol <-> H+ + Nicotinamide adenine dinucleotide - reduced + D-Ribulose in the cytosol. Ribitol dehydrogenase (EC 1.1.1.56), encoded by WP_004208813.1.

Secondary transporters
- H+ [extracellular space] + D-Sorbitol [extracellular space] -> H+ [cytosol] + D-Sorbitol [cytosol]. D sorbitol transport in via proton symport, encoded by WP_004207119.1.

Cofactor Metabolism
- Fe2+ + Sirohydrochlorin 2 -> 2 H+ + Siroheme in the cytosol. SHCHF2, encoded by WP_004210445.1.

Oxidoreduction of electron transfer metabolites
- H+ + Nicotinamide adenine dinucleotide phosphate - reduced + Succinyl-CoA <-> Coenzyme A + Nicotinamide adenine dinucleotide phosphate + Succinic semialdehyde in the cytosol. Succinyl-coA reductase (NADPH) (EC 1.2.1.76), encoded by WP_004209080.1.

Cofactor and Prosthetic Group Metabolism
- Hydrogen peroxide + Reduced thioredoxin -> 2 H2O + Oxidized thioredoxin in the cytosol. Hydrogen peroxide reductase (thioredoxin) (EC 1.11.1.16), encoded by WP_004207535.1 or (WP_004207167.1 and WP_004211005.1).

Thiamine metabolism
- H2O + Thiamin -> 4-Amino-5-hydroxymethyl-2-methylpyrimidine + 4-Methyl-5-(2-hydroxyethyl)-thiazole + H+ in the cytosol. Thiaminase (EC 3.5.99.2), no gene assigned.

Tryptophan metabolism
- 2-Oxoglutarate + L-Tryptophan <-> L-Glutamate + Indolepyruvate in the cytosol. Tryptophan transaminase (EC 2.6.1.27), encoded by WP_004209494.1.

Aminosugar metabolism
- H2O + UDP-N-acetyl-D-glucosamine -> N-Acetyl-D-mannosamine + H+ + UDP in the cytosol. UDP-N-acetyl-D-glucosamine 2-epimerase (Hydrolysis) (EC 5.1.3.7), encoded by WP_004207364.1.